MapMan bin: Photosynthesis > photophosphorylation > photosystem II > photosynthetic acclimation > acclimation factor activities > acclimation factor (MPH2)
Species: Coffea canephora
Database: MapMan bin assignment (PLAZA 5.0)
Identifier: 1.1.1.5.5.1
Parent bin: Photosynthesis > photophosphorylation > photosystem II > photosynthetic acclimation > acclimation factor activities

Genes assigned to this bin (1):
- Cc06_g08290
